Organism: Marchantia polymorpha

Inferred computationally, by protein orthology, from the curated rice pathway; names of forms and residue numbers follow that pathway's proteins.

Steps (the source gives no order):

Step 1: 4,8,13-trimethylhexadeca-heptaenedial biosynthesis from lycopene
Inputs: trans-lycopene + O2
Outputs: pseudoionone + 4,8,13-trimethylhexadeca-heptaenedial
Location: plastid stroma
Where:
  trans-lycopene = lycopene

Step 2: 4,9,13-trimethyltetradeca-2,4,6,8,10,12-hexaene-1,14-dial biosynthesis from lycopene
Inputs: trans-lycopene + O2
Outputs: pseudoionone + 4,9,13-trimethyltetradeca-2,4,6,8,10,12-hexaene-1,14-dial
Location: plastid stroma

Step 3: 4,9-dimethyldodeca-2,4,6,8,10-pentaene-1,12-dial biosynthesis from lycopene
Inputs: trans-lycopene + O2
Outputs: pseudoionone + 4,9-dimethyldodeca-2,4,6,8,10-pentaene-1,12-dial
Location: plastid stroma
Catalysed by: Mp7g12990 [cytosol], carotenoid dioxygenase activity
Where:
  4,9-dimethyldodeca-2,4,6,8,10-pentaene-1,12-dial = 4,9-dimethyldodeca-2,4,6,8,10-pentaenedial

Participating genes (1): Mp7g12990

Name of the pathway: Lycopene catabolism
Plant Reactome R-MPO-9609352; GO: lycopene catabolic process (GO:1901176)

Parent pathway: Secondary metabolism